L-lysine degradation via saccharopine pathway in Idiomarina zobellii

Class: Amino-acid degradation. Proteins placed by automatic annotation (unreviewed entries).

Sub-pathway: glutaryl-CoA from L-lysine
Step 6 of 6: dihydrolipoyllysine-residue succinyltransferase (EC 2.3.1.61). Genes: AFK76_00590 (A0A837NJK6)
  N(6)-[(R)-dihydrolipoyl]-L-lysyl-[protein] + succinyl-CoA = N(6)-[(R)-S(8)-succinyldihydrolipoyl]-L-lysyl-[protein] + CoA [RHEA:15213]
